A KEGG organism pathway
Organism: Candidatus Promineifilum breve (Prokaryotes > Bacteria > Chloroflexota > Promineifilum)
Genes are placed on KEGG's reference pathway by orthology. The organism may not use every step.

Genes:
* secY (CFX0092_A3457): Protein translocase subunit SecY [K03076]
* secE (CFX0092_B0718): Protein translocase subunit SecE [K03073]
* CFX0092_A0298: conserved protein of unknown function [K03075]
* CFX0092_A0620: putative Protein translocase subunit SecDF [K12257]
* CFX0092_A3606: conserved membrane protein of unknown function [K03217]
* CFX0092_A2017: protein of unknown function [K03070; EC 7.4.2.8]
* ffh (CFX0092_A0360): Signal Recognition Particle (SRP) component with 4.5S RNA (ffs) [K03106; EC 3.6.5.4]
* ftsY (CFX0092_A0724): Signal recognition particle receptor FtsY [K03110]
* CFX0092_A0421: putative arsenical pump-driving ATPase [K01551; EC 7.3.2.7, 7.3.-.-]
* arsA (CFX0092_B0134): putative arsenical pump-driving ATPase [K01551; EC 7.3.2.7, 7.3.-.-]
* tatA (CFX0092_A0300): Sec-independent protein translocase protein TatA [K03116]
* CFX0092_A0301: putative Sec-independent protein translocase protein TatB [K03117]
* tatC (CFX0092_A0302): Sec-independent protein translocase protein TatC [K03118]
* lepB (CFX0092_A2154): putative signal peptidase I-1 [K03100; EC 3.4.21.89]
* CFX0092_A0052: Lipoprotein signal peptidase (modular protein) [K03101; EC 3.4.23.36]

The pathway described above: Protein export - Candidatus Promineifilum breve
KEGG pathway pbf03060
Class: Genetic Information Processing > Folding, sorting and degradation
